Pyruvate oxidation in Humibacter BT305

Genome GCA_003347035.1 (Actinomycetota); 5 of 10 orthologous groups present.

- AcoB, Pyruvate/2-oxoglutarate/acetoin dehydrogenase complex, dehydrogenase (E1) component, beta subunit (COG0022; EC 1.2.4.1): DVJ78_02790 (AXH37118.1, 319 aa), DVJ78_09560 (AXH35620.1, 724 aa)
- AceF, Pyruvate/2-oxoglutarate dehydrogenase complex, dihydrolipoamide acyltransferase (E2) component (COG0508; EC 2.3.1.12): DVJ78_02795 (AXH34486.1, 429 aa), DVJ78_09565 (AXH35621.1, 501 aa), DVJ78_10340 (AXH35747.1, 1261 aa), DVJ78_11135 (AXH35885.1, 486 aa)
- AcoA, TPP-dependent pyruvate or acetoin dehydrogenase subunit alpha (COG1071; EC 1.2.4.1): DVJ78_02785 (AXH34485.1, 374 aa), DVJ78_09560 (AXH35620.1, 724 aa), DVJ78_12550 (AXH36133.1, 414 aa)
- AceE, Pyruvate dehydrogenase complex, dehydrogenase (E1) component (COG2609; EC 1.2.4.1): DVJ78_10995 (AXH35860.1, 908 aa)
- PDC1, TPP-dependent 2-oxoacid decarboxylase, includes indolepyruvate decarboxylase (COG3961; EC 4.1.1.1): DVJ78_09175 (AXH35555.1, 573 aa)
Not found in this genome: PorA (COG0674), PorB (COG1013), PorG (COG1014), PorD (COG1144), PflD (COG1882)
